Organism: Calamus simplicifolius
Source: MapMan bin assignment (PLAZA 5.0)

Genes assigned to this bin (2):
- CALSI_Maker00045722
- CALSI_Maker00049078

MapMan bin: Protein biosynthesis > aminoacyl-tRNA synthetase activities > alanine-tRNA ligase
Identifier: 17.2.1
Parent bin: Protein biosynthesis > aminoacyl-tRNA synthetase activities
